Pathway: Novobiocin biosynthesis - Acetobacterium malicum subsp. dehalogenans
KEGG pathway amaj00401
Organism: Acetobacterium malicum subsp. dehalogenans (Prokaryotes > Bacteria > Clostridia > Acetobacterium)
Projected from a reference pathway through KEGG orthologs, so not all of it need apply to this organism.
Only part of this genome's gene assignments is listed here.
Class: Metabolism > Biosynthesis of other secondary metabolites

Reactions:
L-Tyrosine <=> 3-(4-Hydroxyphenyl)pyruvate. L-Tyrosine + 2-Oxoglutarate <=> 3-(4-Hydroxyphenyl)pyruvate + L-Glutamate (R00734, EC 2.6.1.1, 2.6.1.9). Catalysed by aspartate aminotransferase: ACIUZZ_16355; histidinol-phosphate aminotransferase: hisC (ACIUZZ_11665).
